Folate transport and metabolism - Roseicyclus marinus
KEGG pathway rmai04981
Organism: Roseicyclus marinus (Prokaryotes > Bacteria > Alphaproteobacteria > Roseicyclus)
Derived from the reference map by orthology, which does not show that the pathway is active here.
Class: Organismal Systems > Digestive system

## Genes
- MACH21_24720: 5-formyltetrahydrofolate cyclo-ligase [K01934; EC 6.3.3.2]
- glyA (MACH21_09520): serine hydroxymethyltransferase [K00600; EC 2.1.2.1]
- MACH21_34080: serine hydroxymethyltransferase [K00600; EC 2.1.2.1]
- MACH21_14830: methyltetrahydrofolate--corrinoid methyltransferase [K00548; EC 2.1.1.13]
- MACH21_17720: methionine synthase [K00548; EC 2.1.1.13]
